Purine nucleoside salvage in Tissierella praeacuta DSM 18095

Class: Purine metabolism. Proteins placed by automatic annotation (unreviewed entries).

Member: purine-nucleoside phosphorylase (EC 2.4.2.1). Genes: SAMN02745784_00278 (A0A1M4SE80), SAMN02745784_01511 (A0A1M4VLE5)
  a purine 2'-deoxy-D-ribonucleoside + phosphate = a purine nucleobase + 2-deoxy-alpha-D-ribose 1-phosphate [RHEA:36431]
